Porphyrin and chlorophyll metabolism in Drosophila virilis
Subsystem of Path2Models BMID000000140759, a genome-scale metabolic model of Drosophila virilis. It holds 18 reactions and 37 genes.
The model assigns no subsystems; reactions are grouped by the KEGG pathway of their KEGG reaction, so a group may be only a fragment of its pathway. Arrows are two-way because the pipeline did not curate directions.

1. succinyl-CoA:glycine C-succinyltransferase (decarboxylating), EC 2.3.1.37
   H(+) + glycine + succinyl-CoA(5-) ⇌ CoA + CO(2) + 5-aminolevulinate  (intracellular)
   Genes: Alas

2. 5-aminolevulinate hydro-lyase (adding 5-aminolevulinate and cyclizing; porphobilinogen-forming), EC 4.2.1.24
   H(+) + 2 H2O + porphobilinogen(1-) ⇌ 2 5-aminolevulinate  (intracellular)
   Genes: Pbgs

3. Coproporphyrinogen:oxygen oxidoreductase(decarboxylating), EC 1.3.3.3
   2 H(+) + dioxygen + coproporphyrinogen III(4-) ⇌ 2 CO(2) + 2 H2O + protoporphyrinogen(2-)  (intracellular)
   Genes: Coprox

4. Uroporphyrinogen-III carboxy-lyase, EC 4.1.1.37
   4 H(+) + uroporphyrinogen III(8-) ⇌ 4 CO(2) + coproporphyrinogen III(4-)  (intracellular)
   Genes: Urod

5. Uroporphyrinogen I carboxy-lyase, EC 4.1.1.37
   4 H(+) + uroporphyrinogen I ⇌ 4 CO(2) + coproporphyrinogen I  (intracellular)
   Genes: Urod

6. coproporphyrinogen-III:S-adenosyl-L-methionine oxidoreductase(decarboxylating), EC 1.3.99.22
   2 CO(2) + 2 5'-deoxyadenosine + protoporphyrinogen(2-) + 2 L-methionine zwitterion ⇌ 2 S-adenosyl-L-methionine + coproporphyrinogen III(4-)  (intracellular)
   Genes: Coprox

7. protoporphyrinogen-IX:oxygen oxidoreductase, EC 1.3.3.4
   3 hydrogen peroxide + Protoporphyrin ⇌ protoporphyrinogen(2-) + 3 dioxygen  (intracellular)
   Genes: Ppox

8. Fe(II):oxygen oxidoreductase, EC 1.16.3.1
   4 H(+) + 4 Fe(2+) + dioxygen ⇌ 4 Fe(3+) + 2 H2O  (intracellular)
   Genes: Fer1HCH or Fer3HCH

9. Hemoglobin:oxygen oxidoreductase (alpha-methylene-oxydizing, hydroxylating), EC 1.14.99.3
   Fe(3+) + 3 H2O + carbon monoxide(1+) + biliverdin(2-) + FAD + globin ⇌ FADH2 + 3 dioxygen + hemoglobin  (intracellular)
   Genes: Ho

10. protoporphyrinogen IX:menaquinone oxidoreductase, EC 1.3.5.3
   Protoporphyrin + 3 Menaquinol ⇌ protoporphyrinogen(2-) + 3 Menaquinone  (intracellular)
   Genes: Ppox

11. UDPglucuronate beta-D-glucuronosyltransferase(acceptor-unspecific), EC 2.4.1.17
   bilirubin(2-) + 2 UDP-alpha-D-glucuronate(3-) ⇌ bis(beta-glucosyluronate)bilirubin + 2 UDP  (intracellular)
   Genes: LOC6628688 or Ugt316A1 or Ugt49B2 or LOC6628689 or Ugt307A1 or Ugt37C2 or Ugt37E1 or LOC6627933 or Ugt301D1 or Dvir_GJ19920 or Dvir_GJ19931 or Ugt49C1 or LOC6625638 or Ugt317A1 or LOC6630266 or LOC6630265 or Ugt304A1 or Ugt35A1 or Dvir_GJ23874 or Ugt35C1

12. Bilirubin beta-diglucuronide glucuronosohydrolase, EC 1.-.-.-, 3.2.1.31
   bis(beta-glucosyluronate)bilirubin + 2 H2O + 3 AH2 ⇌ 2 D-glucopyranuronate + 3 an oxidized electron acceptor + D-Urobilinogen  (intracellular)
   Genes: LOC6635365 or LOC6635364

13. Cytochrome c apocytochrome-c-lyase, EC 4.4.1.17
   holocytochrome c ⇌ heme b + Apocytochrome c  (intracellular)
   Genes: Cchl

14. protoheme IX farnesyltransferase, EC 2.5.1.-
   H2O + heme b + Farnesyl diphosphate ⇌ diphosphate(3-) + ferroheme o  (intracellular)
   Genes: Cox10

15. R07412
   ferroheme o ⇌ heme a  (intracellular)
   Genes: LOC6625439

16. L-glutamate:tRNA(Glu) ligase (AMP-forming), EC 6.1.1.17, 6.1.1.24
   ATP + L-glutamate + tRNA(Glu) ⇌ diphosphate(3-) + AMP + L-glutamyl-tRNA(Glu)  (intracellular)
   Genes: GluRS-m or GluProRS

17. protoheme ferro-lyase (protoporphyrin-forming), EC 4.99.1.1
   2 H(+) + heme b ⇌ Fe(2+) + Protoporphyrin  (intracellular)
   Genes: FeCH

18. porphobilinogen:(4-[2-carboxyethyl]-3-[carboxymethyl]pyrrol-2-yl)methyltransferase (hydrolysing), EC 2.5.1.61, 4.2.1.24, 4.3.1.8
   H2O + 4 porphobilinogen(1-) ⇌ 4 NH4(+) + preuroporphyrinogen(8-)  (intracellular)
   Genes: Hmbs